L-lysine biosynthesis via DAP pathway in Natrinema versiforme JCM 10478

Class: Amino-acid biosynthesis. Proteins placed by automatic annotation (unreviewed entries).

Sub-pathway: (S)-tetrahydrodipicolinate from L-aspartate
Step 1 of 4: aspartate kinase (EC 2.7.2.4). Genes: C489_14720 (L9XUX6)
  L-aspartate + ATP = 4-phospho-L-aspartate + ADP [RHEA:23776]
Step 3 of 4: 4-hydroxy-tetrahydrodipicolinate synthase (EC 4.3.3.7). Genes: dapA (C489_00921, L9YB65)
  L-aspartate 4-semialdehyde + pyruvate = (2S,4S)-4-hydroxy-2,3,4,5-tetrahydrodipicolinate + H2O + H(+) [RHEA:34171]
Step 4 of 4: 4-hydroxy-tetrahydrodipicolinate reductase (EC 1.17.1.8). Genes: dapB (C489_00926, L9YAX8)
  (S)-2,3,4,5-tetrahydrodipicolinate + NADP(+) + H2O = (2S,4S)-4-hydroxy-2,3,4,5-tetrahydrodipicolinate + NADPH + H(+) [RHEA:35331]
  (S)-2,3,4,5-tetrahydrodipicolinate + NAD(+) + H2O = (2S,4S)-4-hydroxy-2,3,4,5-tetrahydrodipicolinate + NADH + H(+) [RHEA:35323]

Sub-pathway: DL-2,6-diaminopimelate from LL-2,6-diaminopimelate
Step 1 of 1: diaminopimelate epimerase (EC 5.1.1.7). Genes: dapF (C489_00951, L9YAY3)
  (2S,6S)-2,6-diaminopimelate = meso-2,6-diaminopimelate [RHEA:15393]

Sub-pathway: L-lysine from DL-2,6-diaminopimelate
Step 1 of 1: diaminopimelate decarboxylase (EC 4.1.1.20). Genes: lysA (C489_00946, L9YB70)
  meso-2,6-diaminopimelate + H(+) = L-lysine + CO2 [RHEA:15101]
